EMBL GEMs Leptospira weilii serovar Topaz str LT2116: 4 hydroxyphenylacetate catabolism
Organism: Leptospira weilii serovar Topaz str LT2116
4 reactions and 3 genes.
The model file names no subsystems; reactions are grouped by the subsystem or pathway that their identifiers have in BiGG, VMH, KEGG or MetaCyc, so a group may be only a fragment of its pathway.

1. 4 hydroxyphenylacetate 3 monooxygenase nadh, EC 1.14.14.9
   H+ + NADH + O2 + 4-Hydroxyphenylacetate → H2O + NAD+ + 3-4-Dihydroxyphenylacetate  (cytosol)
   Genes: WP_004505747.1

2. 3 4 dihydroxyphenylacetate 2 3 dioxygenase, EC 1.13.11.15
   O2 + 3-4-Dihydroxyphenylacetate → H+ + 2-Hydroxy-5-carboxymethylmuconate-Semialdehyde  (cytosol)
   Genes: WP_004506389.1

3. 4 carboxy 2 hydroxymuconate 6 semialdehyde dehydrogenase, EC 1.2.1.60
   H2O + NAD+ + 2-Hydroxy-5-carboxymethylmuconate-Semialdehyde → 2 H+ + NADH + 5-Carboxymethyl-2-hydroxymuconate  (cytosol)

4. 5 carboxy 2 oxohept 3 enedioate decarboxylation
   H+ + 5-Carboxy-2-oxohept-3-enedioate → CO2 + 2-Hydroxyhepta-2-4-dienedioate  (cytosol)
   Genes: WP_004506820.1